Organism: Brevundimonas mediterranea. Proteins placed by automatic annotation (unreviewed entries).

Sub-pathway: CoA from (R)-pantothenate
Step 1 of 5: pantothenate kinase (EC 2.7.1.33). Genes: coaX (BREV_BREV_00204, A0A7Z8Y3Y3)
  (R)-pantothenate + ATP = (R)-4'-phosphopantothenate + ADP + H(+) [RHEA:16373]
Step 3 of 5: phosphopantothenoylcysteine decarboxylase (EC 4.1.1.36); phosphopantothenate--cysteine ligase (CTP) (EC 6.3.2.5). Genes: coaBC (BREV_BREV_02180, A0A7Z8Y4C6)
  N-[(R)-4-phosphopantothenoyl]-L-cysteine + H(+) = (R)-4'-phosphopantetheine + CO2 [RHEA:16793]
  (R)-4'-phosphopantothenate + L-cysteine + CTP = N-[(R)-4-phosphopantothenoyl]-L-cysteine + CMP + diphosphate + H(+) [RHEA:19397]
Step 4 of 5: pantetheine-phosphate adenylyltransferase (EC 2.7.7.3). Genes: coaD (BREV_BREV_01343, A0A6G7EEH5)
  (R)-4'-phosphopantetheine + ATP + H(+) = 3'-dephospho-CoA + diphosphate [RHEA:19801]
Step 5 of 5: dephospho-CoA kinase (EC 2.7.1.24). Genes: coaE (BREV_BREV_01944, A0A6G7EHG2)
  3'-dephospho-CoA + ATP = ADP + CoA + H(+) [RHEA:18245]

Pathway: coenzyme A biosynthesis (cofactor biosynthesis) in Brevundimonas mediterranea.
